MapMan bin: Protein modification > targeting peptide maturation > mitochondrion > MPP mitochondrial signal peptidase heterodimer
Species: Solanum lycopersicum
Database: MapMan bin assignment (PLAZA 5.0)
Identifier: 18.11.2.2
Parent bin: Protein modification > targeting peptide maturation > mitochondrion
Child terms with annotated genes: Protein modification > targeting peptide maturation > mitochondrion > MPP mitochondrial signal peptidase heterodimer > subunit alpha (1); Protein modification > targeting peptide maturation > mitochondrion > MPP mitochondrial signal peptidase heterodimer > subunit beta (2)

Protein modification > targeting peptide maturation > mitochondrion > MPP mitochondrial signal peptidase heterodimer > subunit alpha (1):
LOC101262892

Protein modification > targeting peptide maturation > mitochondrion > MPP mitochondrial signal peptidase heterodimer > subunit beta (2):
- Solyc02g088700.4
- Solyc05g012480.4
